# Vitamin B6 metabolism - Aspergillus luchuensis
KEGG pathway aluc00750
Organism: Aspergillus luchuensis (Eukaryotes > Fungi > Ascomycetes > Eurotiomycetes)
Genes are placed on KEGG's reference pathway by orthology. The organism may not use every step.
Class: Metabolism > Metabolism of cofactors and vitamins

Reactions:
- 2-Oxo-3-hydroxy-4-phosphobutanoate <=> O-Phospho-4-hydroxy-L-threonine. O-Phospho-4-hydroxy-L-threonine + 2-Oxoglutarate <=> 2-Oxo-3-hydroxy-4-phosphobutanoate + L-Glutamate (R05085, EC 2.6.1.52). Catalysed by phosphoserine aminotransferase: SER1 (AKAW2_21531S).
- Pyridoxine phosphate => Pyridoxal phosphate. Pyridoxine phosphate + Oxygen <=> Hydrogen peroxide + Pyridoxal phosphate (R00278, EC 1.4.3.5). Catalysed by pyridoxamine 5'-phosphate oxidase: AKAW2_41074S.
- D-Ribose 5-phosphate + D-Glyceraldehyde 3-phosphate + L-Glutamine => Pyridoxal phosphate. D-Ribose 5-phosphate + D-Glyceraldehyde 3-phosphate + L-Glutamine <=> Pyridoxal phosphate + L-Glutamate + 3 H2O + Orthophosphate (R10089, EC 4.3.3.6). Catalysed by pyridoxal 5'-phosphate synthase pdxS subunit: SNZ1_2 (AKAW2_50807A), SNZ1_1 (AKAW2_20297A); pyridoxal 5'-phosphate synthase pdxT subunit: AKAW2_60804A.
- O-Phospho-4-hydroxy-L-threonine => 4-Hydroxy-L-threonine. O-Phospho-4-hydroxy-L-threonine + H2O <=> 4-Hydroxy-L-threonine + Orthophosphate (R05086, EC 4.2.3.1). Catalysed by threonine synthase: THR4 (AKAW2_70223S).
- Pyridoxine <=> Pyridoxal. Pyridoxine + NADP+ <=> Pyridoxal + NADPH + H+ (R01708, EC 1.1.1.65). Catalysed by pyridoxine 4-dehydrogenase: PLR1_1 (AKAW2_30775A), PLR1_2 (AKAW2_51373A), PLR1_3 (AKAW2_70192A), PLR1_4 (AKAW2_70967A), AKAW2_80427S.
- Pyridoxal => Pyridoxal phosphate. ATP + Pyridoxal <=> ADP + Pyridoxal phosphate (R00174, EC 2.7.1.35). Catalysed by pyridoxine kinase: BUD16 (AKAW2_20622A).
- Pyridoxine <=> Pyridoxal. Pyridoxine + Oxygen <=> Pyridoxal + Hydrogen peroxide (R01711, EC 1.4.3.5). Catalysed by pyridoxamine 5'-phosphate oxidase: AKAW2_41074S.
- Pyridoxine => Pyridoxine phosphate. ATP + Pyridoxine <=> ADP + Pyridoxine phosphate (R01909, EC 2.7.1.35). Catalysed by pyridoxine kinase: BUD16.
- Pyridoxamine phosphate => Pyridoxal phosphate. Pyridoxamine phosphate + H2O + Oxygen <=> Pyridoxal phosphate + Ammonia + Hydrogen peroxide (R00277, EC 1.4.3.5). Catalysed by pyridoxamine 5'-phosphate oxidase: AKAW2_41074S.
- Pyridoxamine <=> Pyridoxal. Pyridoxamine + H2O + Oxygen <=> Pyridoxal + Ammonia + Hydrogen peroxide (R01710, EC 1.4.3.5). Catalysed by pyridoxamine 5'-phosphate oxidase: AKAW2_41074S.
- Pyridoxamine => Pyridoxamine phosphate. ATP + Pyridoxamine <=> ADP + Pyridoxamine phosphate (R02493, EC 2.7.1.35). Catalysed by pyridoxine kinase: BUD16.

Modules complete in this genome:
- Pyridoxal phosphate biosynthesis, R5P + glyceraldehyde-3P + glutamine => pyridoxal-P (M00916)
